Organism: Punica granatum
Source: MapMan bin assignment (PLAZA 5.0)

Genes assigned to this bin (1):
- PGR042G2758

MapMan bin: Nucleotide metabolism > purines > GMP biosynthesis > GMP synthetase (GMPS)
Identifier: 6.1.2.3
Parent bin: Nucleotide metabolism > purines > GMP biosynthesis
